Cell cycle organisation > mitosis and meiosis > meiotic recombination
Calamus simplicifolius, MapMan bin assignment (PLAZA 5.0)

Identifier: 13.3.5
Parent bin: Cell cycle organisation > mitosis and meiosis
Child terms with annotated genes: Cell cycle organisation > mitosis and meiosis > meiotic recombination > meiotic initiation (6); Cell cycle organisation > mitosis and meiosis > meiotic recombination > meiotic double strand break initiation (14); Cell cycle organisation > mitosis and meiosis > meiotic recombination > meiotic double strand break processing (5); Cell cycle organisation > mitosis and meiosis > meiotic recombination > DNA strand exchange (15); Cell cycle organisation > mitosis and meiosis > meiotic recombination > meiotic crossover (34); Cell cycle organisation > mitosis and meiosis > meiotic recombination > meiotic exit (2)

Cell cycle organisation > mitosis and meiosis > meiotic recombination > meiotic initiation (6):
CALSI_Maker00000349 CALSI_Maker00004310 CALSI_Maker00036109 CALSI_Maker00036128 CALSI_Maker00036148 CALSI_Maker00042207

Cell cycle organisation > mitosis and meiosis > meiotic recombination > meiotic double strand break initiation (14):
CALSI_Maker00004523, CALSI_Maker00007623, CALSI_Maker00015069, CALSI_Maker00015206, CALSI_Maker00015209, CALSI_Maker00016453, CALSI_Maker00018473, CALSI_Maker00020818, CALSI_Maker00025852, CALSI_Maker00026522, CALSI_Maker00027309, CALSI_Maker00034660, CALSI_Maker00045738, CALSI_Maker00049980

Cell cycle organisation > mitosis and meiosis > meiotic recombination > meiotic double strand break processing (5):
CALSI_Maker00040427, CALSI_Maker00002737, CALSI_Maker00038961, CALSI_Maker00001201, CALSI_Maker00042241

Cell cycle organisation > mitosis and meiosis > meiotic recombination > DNA strand exchange (15):
CALSI_Maker00003136, CALSI_Maker00004506, CALSI_Maker00006122, CALSI_Maker00006160, CALSI_Maker00006391, CALSI_Maker00018000, CALSI_Maker00018399, CALSI_Maker00019838, CALSI_Maker00026872, CALSI_Maker00029163, CALSI_Maker00034981, CALSI_Maker00035362, CALSI_Maker00038035, CALSI_Maker00047783, CALSI_Maker00048644

Cell cycle organisation > mitosis and meiosis > meiotic recombination > meiotic crossover (34):
CALSI_Maker00000400, CALSI_Maker00002875, CALSI_Maker00005428, CALSI_Maker00006601, CALSI_Maker00010405, CALSI_Maker00011920, CALSI_Maker00012256, CALSI_Maker00012805, CALSI_Maker00013737, CALSI_Maker00015040, CALSI_Maker00015752, CALSI_Maker00015753, CALSI_Maker00015915, CALSI_Maker00016646, CALSI_Maker00016867, CALSI_Maker00020959, CALSI_Maker00026145, CALSI_Maker00029290, CALSI_Maker00029519, CALSI_Maker00030685, CALSI_Maker00034003, CALSI_Maker00034209, CALSI_Maker00036076, CALSI_Maker00036605, CALSI_Maker00039942,
CALSI_Maker00042136, CALSI_Maker00043180, CALSI_Maker00043372, CALSI_Maker00044787, CALSI_Maker00045941, CALSI_Maker00046713, CALSI_Maker00047527, CALSI_Maker00048697, CALSI_Maker00049584

Cell cycle organisation > mitosis and meiosis > meiotic recombination > meiotic exit (2):
CALSI_Maker00040631, CALSI_Maker00017795
